Organism: Nocardioides scoriae. Proteins placed by automatic annotation (unreviewed entries).

Member: glucose-1-phosphate adenylyltransferase (EC 2.7.7.27). Genes: glgC (SAMN04488570_0676, A0A1H1MU03)
  alpha-D-glucose 1-phosphate + ATP + H(+) = ADP-alpha-D-glucose + diphosphate [RHEA:12120]
Member: maltokinase (EC 2.7.1.175). Genes: SAMN04488570_3715 (A0A1H1Y4V4)
  D-maltose + ATP = alpha-maltose 1-phosphate + ADP + H(+) [RHEA:31915]
Other members. Genes: glgB (SAMN04488570_3714, A0A1H1Y4M5)

Pathway: glycogen biosynthesis (glycan biosynthesis) in Nocardioides scoriae.
